Methylglyoxal degradation in Cohaesibacter gelatinilyticus

Class: Secondary metabolite metabolism. Proteins placed by automatic annotation (unreviewed entries).

Sub-pathway: (R)-lactate from methylglyoxal
Step 1 of 2: lactoylglutathione lyase (EC 4.4.1.5). Genes: SAMN06265368_2343 (A0A285PDF9)
  (R)-S-lactoylglutathione = methylglyoxal + glutathione [RHEA:19069]
Step 2 of 2: hydroxyacylglutathione hydrolase (EC 3.1.2.6). Genes: gloB (SAMN06265368_3893, A0A285PHN2)
  an S-(2-hydroxyacyl)glutathione + H2O = a 2-hydroxy carboxylate + glutathione + H(+) [RHEA:21864]
